Regulon: LOC103334195 targets
Species: Prunus mume
Database: PlantRegMap
Product: heat stress transcription factor A-2b
Method: promoter motif matches that lie in conserved elements or pass the FunTFBS conservation filter

Targets with a functional binding site (FunTFBS) (18):
LOC103325621, LOC103341924, LOC103343915, LOC103324979, LOC103337241, LOC103329691, LOC103327586, LOC107881745, LOC103326718, LOC103327382, LOC103333704, LOC103320380, LOC103328229, TRNAS-CGA, LOC103330010, LOC103326547, LOC103341918, LOC103323958

Targets with a motif in a conserved element (119):
LOC103318603, LOC103318688, LOC103319045, LOC103319050, LOC103319300, LOC103319359, LOC103319360, LOC103319362, LOC103319377, LOC103319635, LOC103320239, LOC103320475, LOC103320570, LOC103320599, LOC103320703, LOC103320837, LOC103320990, LOC103321570, LOC103321573, LOC103321762, LOC103321829, LOC103322125, LOC103322475, LOC103322572, LOC103322635,
LOC103322642, LOC103323174, LOC103323250, LOC103323728, LOC103323829, LOC103324268, LOC103324657, LOC103324785, LOC103324836, LOC103324929, LOC103324951, LOC103325357, LOC103325712, LOC103325743, LOC103326115, LOC103326771, LOC103326976, LOC103327392, LOC103327915, LOC103327941, LOC103328719, LOC103328939, LOC103329233, LOC103329305, LOC103329306,
LOC103329318, LOC103329526, LOC103329687, LOC103329948, LOC103330007, LOC103330523, LOC103330635, LOC103330963, LOC103330978, LOC103331227, LOC103331667, LOC103331787, LOC103331977, LOC103332332, LOC103332525, LOC103332920, LOC103333202, LOC103333213, LOC103333214, LOC103333238, LOC103333530, LOC103333808, LOC103333809, LOC103334048, LOC103334131,
LOC103334195, LOC103334464, LOC103334478, LOC103334552, LOC103334602, LOC103334846, LOC103334873, LOC103335411, LOC103335707, LOC103335737, LOC103335798, LOC103335805, LOC103335924, LOC103336432, LOC103336451, LOC103336721, LOC103337430, LOC103337537, LOC103337770, LOC103338852, LOC103338930, LOC103339398, LOC103339746, LOC103340152, LOC103340410,
LOC103340704, LOC103340916, LOC103340998, LOC103341620, LOC103341662, LOC103342009, LOC103342513, LOC103343241, LOC103343604, LOC103343735, LOC103343980, LOC103344594, LOC103344606, LOC107880525, LOC107880555, LOC107881239, LOC107881540, TRNAA-AGC, TRNAI-UAU
